Regulation of glycolysis by fructose 2,6-bisphosphate metabolism

Organism: Xenopus tropicalis
Source: Reactome R-XTR-9634600; GO: obsolete regulation of glycolytic process through fructose-6-phosphate (GO:1904538)

Inferred computationally, by protein orthology, from the curated human pathway; names of forms and residue numbers follow that pathway's proteins.

Evidence (PubMed): 7574501

Part of: Glycolysis

Steps (the source gives no order; links and order are inferred where one step's product is used by another):

Reaction 1: PFKFKB dimer phosphorylates Fru(6)P
Reaction: Fru(6)P + ATP -> ADP + D-Fructose 2,6-bisphosphate + H+
Compartment: cytosol
Enzyme or catalyst: PFKFB dimers, 6-phosphofructo-2-kinase activity (active unit: PFKFB monomers) (EC 2.7.1.105)
Positive regulators: D-Fructose 2,6-bisphosphate
Where:
  Fru(6)P = beta-D-fructofuranose 6-phosphate(2-)
  D-Fructose 2,6-bisphosphate = beta-D-fructofuranose 2,6-bisphosphate(4-)
  PFKFB dimers = any of PFKFB1 dimer, PFKFB2 dimer, PFKFB3 dimer, PFKFB4 dimer
  PFKFB1 dimer = complex of 2 PFKFB1
  PFKFB2 dimer = complex of 2 PFKFB2
  PFKFB3 dimer = complex of 2 PFKFB3
  PFKFB4 dimer = complex of 2 PFKFB4
Evidence (PubMed): 9464277, 3052289, 15896703, 7574501, 2837207, 10095107
Follows, from another pathway: GPI dimer isomerizes G6P (in Glycolysis)
Leads to: step 2

Reaction 2: PFKFKB dimer dephosphorylates fructose 2,6-bisphosphate
Reaction: D-Fructose 2,6-bisphosphate + H2O -> Fru(6)P + Pi
Compartment: cytosol
Enzyme or catalyst: p-PFKFB1 dimer, fructose-2,6-bisphosphate 2-phosphatase activity (EC 3.1.3.46)
Where:
  p-PFKFB1 dimer = complex of 2 p-S33-PFKFB1 (pfkfb1)
  p-S33-PFKFB1 (pfkfb1): with O-phospho-L-serine at 33
Evidence (PubMed): 7574501
Leads to: step 1

Genes (4): pfkfb1, pfkfb2, pfkfb3, pfkfb4